Formaldehyde degradation in Gimesia panareensis

Class: One-carbon metabolism. Proteins placed by automatic annotation (unreviewed entries).

Sub-pathway: formate from formaldehyde (H(4)MPT route)
Step 3 of 5: methenyltetrahydromethanopterin cyclohydrolase (EC 3.5.4.27). Genes: mch (Enr10x_12330, A0A517Q2S7)
  5,10-methenyl-5,6,7,8-tetrahydromethanopterin + H2O = N(5)-formyl-5,6,7,8-tetrahydromethanopterin + H(+) [RHEA:19053]
Step 4 of 5: formylmethanofuran--tetrahydromethanopterin N-formyltransferase (EC 2.3.1.101). Genes: fhcD (Enr10x_39550, A0A517QAI2)
  N-formylmethanofuran + 5,6,7,8-tetrahydromethanopterin + H(+) = N(5)-formyl-5,6,7,8-tetrahydromethanopterin + methanofuran [RHEA:18061]
